Menaquinone biosynthesis in Acinetobacter boissieri

Class: Quinol/quinone metabolism. Proteins placed by automatic annotation (unreviewed entries).

Sub-pathway: menaquinol from 1,4-dihydroxy-2-naphthoate
Step 2 of 2: demethylmenaquinone methyltransferase (EC 2.1.1.163); 2-methoxy-6-polyprenyl-1,4-benzoquinol methylase (EC 2.1.1.201). Genes: ubiE (SAMN05421733_101146, A0A1G6GI61)
  a 2-demethylmenaquinol + S-adenosyl-L-methionine = a menaquinol + S-adenosyl-L-homocysteine + H(+) [RHEA:42640]
  a 2-methoxy-6-(all-trans-polyprenyl)benzene-1,4-diol + S-adenosyl-L-methionine = a 5-methoxy-2-methyl-3-(all-trans-polyprenyl)benzene-1,4-diol + S-adenosyl-L-homocysteine + H(+) [RHEA:28286]
